Pantothenate and CoA biosynthesis in Sphingobium sp. SYK-6
Subsystem of KBase model GCF_000283515.1, a genome-scale metabolic model of Sphingobium sp. SYK-6. It holds 11 reactions and 10 genes.
The model file names no subsystems; reactions are grouped by the subsystem or pathway that their identifiers have in BiGG, VMH, KEGG or MetaCyc, so a group may be only a fragment of its pathway.

reaction | equation | compartment | EC | gene rule | PMID
rxn06023_c0: CoA:apo-[acyl-carrier-protein] pantetheinephosphotransferase | CoA + apo-ACP <=> Adenosine 3-5-bisphosphate + ACP | cytosol | 2.7.8.-, 2.7.8.7 | SLG_RS04105 | -
rxn12510_c0: ATP:pantothenate 4'-phosphotransferase | ATP + PAN <=> ADP + H+ + 4-phosphopantothenate | cytosol | 2.7.1.33 | SLG_RS11415 | -
rxn09177_c0: (R)-4'-Phosphopantothenate:L-cysteine ligase | CTP + L-Cysteine + 4-phosphopantothenate => PPi + CMP + 2 H+ + (R)-4'-Phosphopantothenoyl-L-cysteine | cytosol | 6.3.2.5 | SLG_RS17710 | -
rxn02341_c0: N-[(R)-4'-Phosphopantothenoyl]-L-cysteine carboxy-lyase | H+ + (R)-4'-Phosphopantothenoyl-L-cysteine => CO2 + Phosphopantetheine | cytosol | 4.1.1.36 | SLG_RS17710 | -
rxn02175_c0: ATP:pantetheine-4'-phosphate adenylyltransferase | ATP + Phosphopantetheine <=> PPi + Dephospho-CoA | cytosol | 2.7.7.3 | SLG_RS15240 | -
rxn00100_c0: ATP:dephospho-CoA 3'-phosphotransferase | ATP + Dephospho-CoA => ADP + CoA + H+ | cytosol | 2.7.1.24 | SLG_RS00020 | -
rxn12512_c0: (R)-4'-Phosphopantothenate:L-cysteine ligase | ATP + L-Cysteine + 4-phosphopantothenate => PPi + AMP + 2 H+ + (R)-4'-Phosphopantothenoyl-L-cysteine | cytosol | 6.3.2.5, 6.3.2.51 | SLG_RS17710 | -
rxn01790_c0: (R)-Pantoate:NADP+ 2-oxidoreductase | NADP + Pantoate <=> NADPH + H+ + 2-Dehydropantoate | cytosol | 1.1.1.169 | SLG_RS10260 or SLG_RS14035 | -
rxn00912_c0: 5,10-Methylenetetrahydrofolate:3-methyl-2-oxobutanoate hydroxymethyltransferase | H2O + 3-Methyl-2-oxobutanoate + 5-10-Methylenetetrahydrofolate <=> Tetrahydrofolate + 2-Dehydropantoate | cytosol | 2.1.2.11 | SLG_RS06375 | -
rxn02186_c0: 2,3-Dihydroxy-3-methylbutanoate:NADP+ oxidoreductase (isomerizing) | NADPH + H+ + ALCTT <=> NADP + 2,3-Dihydroxy-isovalerate | cytosol | 1.1.1.86 | SLG_RS10260 | -
rxn00898_c0: 2,3-Dihydroxy-3-methylbutanoate hydro-lyase | 2,3-Dihydroxy-isovalerate => H2O + 3-Methyl-2-oxobutanoate | cytosol | 4.2.1.9 | SLG_RS12135 and SLG_RS18175 | -